L-arginine biosynthesis in Paenilisteria rustica

Class: Amino-acid biosynthesis. Proteins placed by automatic annotation (unreviewed entries).

Sub-pathway: N(2)-acetyl-L-ornithine from L-glutamate
Step 1 of 4: amino-acid N-acetyltransferase (EC 2.3.1.1); glutamate N-acetyltransferase (EC 2.3.1.35). Genes: argJ (HPK16_01930, A0A7W1T4C4)
  L-glutamate + acetyl-CoA = N-acetyl-L-glutamate + CoA + H(+) [RHEA:24292]
  N(2)-acetyl-L-ornithine + L-glutamate = N-acetyl-L-glutamate + L-ornithine [RHEA:15349]
Step 2 of 4: acetylglutamate kinase (EC 2.7.2.8). Genes: argB (HPK16_01935, A0A7W1T402)
  N-acetyl-L-glutamate + ATP = N-acetyl-L-glutamyl 5-phosphate + ADP [RHEA:14629]
Step 3 of 4: N-acetyl-gamma-glutamyl-phosphate reductase (EC 1.2.1.38). Genes: argC (HPK16_01925, A0A7W1T431)
  N-acetyl-L-glutamate 5-semialdehyde + phosphate + NADP(+) = N-acetyl-L-glutamyl 5-phosphate + NADPH + H(+) [RHEA:21588]
Step 4 of 4: acetylornithine transaminase (EC 2.6.1.11). Genes: argD (HPK16_01940, A0A7W1T403)
  N(2)-acetyl-L-ornithine + 2-oxoglutarate = N-acetyl-L-glutamate 5-semialdehyde + L-glutamate [RHEA:18049]

Sub-pathway: carbamoyl phosphate from bicarbonate
Step 1 of 1: carbamoyl-phosphate synthase (glutamine-hydrolyzing) (EC 6.3.5.5). Genes: carA (HPK16_01815, A0A7W1T3Y9)
  hydrogencarbonate + L-glutamine + 2 ATP + H2O = carbamoyl phosphate + L-glutamate + 2 ADP + phosphate + 2 H(+) [RHEA:18633]
  L-glutamine + H2O = L-glutamate + NH4(+) [RHEA:15889]
Step 1 of 1: carbamoyl-phosphate synthase (glutamine-hydrolyzing) (EC 6.3.5.5); carbamoyl-phosphate synthase (ammonia) (EC 6.3.4.16). Genes: carB (HPK16_01820, A0A7W1T441)
  hydrogencarbonate + L-glutamine + 2 ATP + H2O = carbamoyl phosphate + L-glutamate + 2 ADP + phosphate + 2 H(+) [RHEA:18633]
  hydrogencarbonate + NH4(+) + 2 ATP = carbamoyl phosphate + 2 ADP + phosphate + 2 H(+) [RHEA:18029]

Sub-pathway: L-arginine from L-ornithine and carbamoyl phosphate
Step 2 of 3: argininosuccinate synthase (EC 6.3.4.5). Genes: argG (HPK16_05420, A0A7W1YFL9)
  L-citrulline + L-aspartate + ATP = 2-(N(omega)-L-arginino)succinate + AMP + diphosphate + H(+) [RHEA:10932]
Step 3 of 3: argininosuccinate lyase (EC 4.3.2.1). Genes: argH (HPK16_05425, A0A7W1YFL0)
  2-(N(omega)-L-arginino)succinate = fumarate + L-arginine [RHEA:24020]

Not placed at a step:
Other members. Genes: argR (HPK16_03255, A0A7W1YF50)
